Nicotinate and nicotinamide metabolism - Candidatus Improbicoccus pseudotrichonymphae
KEGG pathway ips00760
Organism: Candidatus Improbicoccus pseudotrichonymphae (Prokaryotes > Bacteria > Clostridia > Improbicoccus)
Genes are placed on KEGG's reference pathway by orthology. The organism may not use every step.
Class: Metabolism > Metabolism of cofactors and vitamins

[Reactions]
- Nicotinate D-ribonucleotide => Nicotinate D-ribonucleoside. Nicotinate D-ribonucleotide + H2O <=> Nicotinate D-ribonucleoside + Orthophosphate (R03346, EC 3.1.3.5). Catalysed by 5'-nucleotidase / UDP-sugar diphosphatase: CfP315_0130.
- Nicotinamide D-ribonucleotide => Nicotinamide-beta-riboside. Nicotinamide D-ribonucleotide + H2O <=> Nicotinamide-beta-riboside + Orthophosphate (R02323, EC 3.1.3.5). Catalysed by 5'-nucleotidase / UDP-sugar diphosphatase: CfP315_0130.
